A KEGG organism pathway
Organism: Clavelina lepadiformis (light-bulb sea squirt) (Eukaryotes > Animals > other Chordates > Tunicates)
The steps and any description are KEGG's general ones. This genome's genes are matched to them by orthology.
Only part of this genome's gene assignments is listed here.

Interactions and regulation (reference wiring, genes placed by orthology):
Key: -> activation, -| inhibition, => induced expression, =| repressed expression, --- binding, -+- dissociation, ..> indirect effect, -/- lost interaction, ... state change.
Acetylcholine -> 143470379 [CHRM1]/143445378 [CHRM2]/143462080 [CHRM3]
L-Adrenaline/L-Noradrenaline -> 143448720 [ADRA2A]/143461024 [ADRB1]/143462693 [ADRB2]
Dopamine -> 143468951 [DRD2]
Anandamide/2-Arachidonoylglycerol -> 143465956 [CNR1]/143469784 [CNR2]
4-Aminobutanoate -> 143468975 [GABRA]/143468901 [GABRB]/143461612 [GABRP]
Acetylcholine -> 143465110 [CHRNA1] group (143465110 [CHRNA1], 143450603 [CHRNB1], 143450730 [CHRNB1], 143449393 [CHRNB4])
Serotonin -> 143459187 [HTR1]/143450458 [HTR2]/143462873 [HTR7]
Histamine -> 143465310 [HRH3]
L-Glutamate -> 143465711 [GRIA1]/143450819 [GRIK2]
L-Aspartate -> 143465711 [GRIA1]/143450819 [GRIK2]
L-Cysteate -> 143465711 [GRIA1]/143450819 [GRIK2]
L-Homocysteic acid -> 143465711 [GRIA1]/143450819 [GRIK2]
Melatonin -> 143446960 [MTNR1A] group (143446960 [MTNR1A], 143446965 [MTNR1A], 143451323 [MTNR1A], 143446964 [MTNR1B])
Morphine -> 143447460 [OPRD1]/143464848 [OPRD1]
Endomorphin-1/Endomorphin-2 -> 143447460 [OPRD1]/143464848 [OPRD1]
Sphingosine 1-phosphate/Sphinganine 1-phosphate -> 143465766 [S1PR4]
Triiodothyronine/Thyroxine -> 143462349 [THRB]
Adenosine -> 143446756 [ADORA2A]
Progesterone -> 143465207 [PGRMC1_2]
Progesterone -> 143465207 [PGRMC1_2]

Genes:
143470379: muscarinic acetylcholine receptor M1 [K04129]
143445378: muscarinic acetylcholine receptor M2 [K04130]
143462080: muscarinic acetylcholine receptor M3 [K04131]
143448720: adrenergic receptor alpha-2A [K04138]
143461024: uncharacterized protein LOC143461024 [K04141]
143462693: adrenergic receptor beta-2 [K04142]
143468951: dopamine receptor D2 [K04145]
143465310: histamine receptor H3 [K04151]
143459187: uncharacterized protein LOC143459187 [K04153]
143450458: 5-hydroxytryptamine receptor 2 [K04157]
143462873: 5-hydroxytryptamine receptor 7 [K04163]
143463434: angiotensin II receptor type 1 [K04166]
143458807: cysteinyl leukotriene receptor 2-like [K04167]
143465415: apelin receptor [K04174]
143468207: cholecystokinin A receptor [K04194]
143447460: kappa-type opioid receptor-like [K04213]
143464848: somatostatin receptor type 2-like [K04213]
143446756: adenosine receptor A2a [K04266]
143465956: cannabinoid receptor 1 [K04277]
143469784: cannabinoid receptor 2 [K04278]
143452222: gonadotropin-releasing hormone receptor-like isoform X1 [K04280]
143452224: gonadotropin-releasing hormone receptor-like isoform X1 [K04280]
143446960: melatonin receptor type 1B-A-like [K04285]
143446965: melatonin receptor type 1C-like [K04285]
143451323: melatonin receptor type 1A-like isoform X1 [K04285]
143446964: melatonin receptor type 1B [K04286]
143465766: sphingosine 1-phosphate receptor 4 [K04293]
143451741: corticotropin-releasing factor receptor 2-like [K04579]
143454620: parathyroid hormone receptor 2 [K04586]
143465110: nicotinic acetylcholine receptor alpha-1 [K04803]
143450603: acetylcholine receptor subunit beta-like [K04812]
143450730: acetylcholine receptor subunit beta-like [K04812]
143449393: nicotinic acetylcholine receptor beta-4 [K04815]
143468975: gamma-aminobutyric acid receptor subunit alpha [K05175]
143468901: gamma-aminobutyric acid receptor subunit beta [K05181]
143461612: gamma-aminobutyric acid receptor subunit pi [K05189]
143465711: glutamate receptor 1 [K05197]
143450819: glutamate receptor, ionotropic kainate 2 [K05202]
143462349: thyroid hormone receptor beta [K08362]
143460665: relaxin family peptide receptor 3 [K08397]
143465207: membrane-associated progesterone receptor component [K17278]
143447315: glycoprotein hormone alpha-2 [K25483]
143445406: glycoprotein hormone beta-5 [K25484]

This pathway is Neuroactive ligand-receptor interaction - Clavelina lepadiformis (light-bulb sea squirt).
KEGG pathway clep04080
Class: Environmental Information Processing > Signaling molecules and interaction
